A KEGG organism pathway
Organism: Stygiolobus caldivivus (Prokaryotes > Archaea > Thermoproteota > Stygiolobus)
Projected from a reference pathway through KEGG orthologs, so not all of it need apply to this organism.

## Reaction sequence 1
(1) D-Galactonate => 2-Dehydro-3-deoxy-D-galactonate. D-Galactonate <=> 2-Dehydro-3-deoxy-D-galactonate + H2O (R03033, EC 4.2.1.140, 4.2.1.6). Catalysed by galactonate dehydratase: KN1_13940; gluconate/galactonate dehydratase: KN1_06730.
(2) 2-Dehydro-3-deoxy-D-galactonate => 2-Dehydro-3-deoxy-6-phospho-D-galactonate. ATP + 2-Dehydro-3-deoxy-D-galactonate <=> ADP + 2-Dehydro-3-deoxy-6-phospho-D-galactonate (R03387, EC 2.7.1.178). Catalysed by 2-dehydro-3-deoxyglucono/galactono-kinase: KN1_14730.
(3) 2-Dehydro-3-deoxy-6-phospho-D-galactonate => D-Glyceraldehyde 3-phosphate. 2-Dehydro-3-deoxy-6-phospho-D-galactonate <=> Pyruvate + D-Glyceraldehyde 3-phosphate (R01064, EC 4.1.2.55). Catalysed by 2-dehydro-3-deoxy-phosphogluconate/2-dehydro-3-deoxy-6-phosphogalactonate aldolase: KN1_14740.
(4) D-Glyceraldehyde 3-phosphate => 3-Phospho-D-glyceroyl phosphate. D-Glyceraldehyde 3-phosphate + Orthophosphate + NAD+ <=> 3-Phospho-D-glyceroyl phosphate + NADH + H+ (R01061, EC 1.2.1.59). Catalysed by glyceraldehyde-3-phosphate dehydrogenase (NAD(P)+) (phosphorylating): KN1_25840. Alternatively: D-Glyceraldehyde 3-phosphate + Orthophosphate + NADP+ <=> 3-Phospho-D-glyceroyl phosphate + NADPH + H+ (R01063, EC 1.2.1.59). Catalysed by glyceraldehyde-3-phosphate dehydrogenase (NAD(P)+) (phosphorylating): KN1_25840.
(5) 3-Phospho-D-glyceroyl phosphate => 3-Phospho-D-glycerate. ATP + 3-Phospho-D-glycerate <=> ADP + 3-Phospho-D-glyceroyl phosphate (R01512, EC 2.7.2.3). Catalysed by phosphoglycerate kinase: KN1_25850.

## Reaction sequence 2 (genes listed for only part of it)
(1) D-Galactose <=> alpha-D-Galactose (R10619, EC 5.1.3.3). Catalysed by aldose 1-epimerase: KN1_21600.
(2) alpha-D-Galactose => alpha-D-Galactose 1-phosphate. Reaction R01092. No gene is listed for this step.
(3) alpha-D-Galactose 1-phosphate + UDP-glucose <=> UDP-alpha-D-galactose + D-Glucose 1-phosphate. Reaction R00955. No gene is listed for this step.
(4) UDP-alpha-D-galactose <=> UDP-glucose. UDP-glucose <=> UDP-alpha-D-galactose (R00291, EC 5.1.3.2). Catalysed by UDP-glucose 4-epimerase: KN1_18070.

## Further reactions
  D-Galactose => D-Galactono-1,5-lactone. D-Galactose + NADP+ <=> D-Galactono-1,5-lactone + NADPH + H+ (R01096, EC 1.1.1.359). Catalysed by aldose 1-dehydrogenase [NAD(P)+]: KN1_23070.
  D-Galactose => D-Galactono-1,5-lactone. D-Galactose + NAD+ <=> D-Galactono-1,5-lactone + NADH + H+ (R08544, EC 1.1.1.359). Catalysed by aldose 1-dehydrogenase [NAD(P)+]: KN1_23070.
  Lactose => alpha-D-Glucose + D-Galactose. Lactose + H2O <=> alpha-D-Glucose + D-Galactose (R01678, EC 3.2.1.23). Catalysed by beta-galactosidase: KN1_23600.
  D-Galactose 6-phosphate <=> D-Tagatose 6-phosphate (R03240, EC 5.3.1.26). Catalysed by galactose-6-phosphate isomerase: KN1_22680.
  Galactan => D-Galactose. Galactan + H2O <=> D-Galactose + Galactan (R01105, EC 3.2.1.23). Catalysed by beta-galactosidase: KN1_23600.
  Sucrose => D-Glucose + D-Fructose. Sucrose + H2O <=> D-Fructose + D-Glucose (R00801, EC 3.2.1.20). Catalysed by alpha-glucosidase: KN1_12480.
  D-Glucose 1-phosphate <=> UDP-glucose. UTP + D-Glucose 1-phosphate <=> Diphosphate + UDP-glucose (R00289, EC 2.7.7.9). Catalysed by UTP--glucose-1-phosphate uridylyltransferase: KN1_03630.
  D-Glucose 1-phosphate <=> alpha-D-Glucose 6-phosphate (R00959, EC 5.4.2.2). Catalysed by phosphomannomutase / phosphoglucomutase: KN1_17050.
  2-Dehydro-3-deoxy-D-galactonate => D-Glyceraldehyde. 2-Dehydro-3-deoxy-D-galactonate <=> Pyruvate + D-Glyceraldehyde (R10616, EC 4.1.2.55). Catalysed by 2-dehydro-3-deoxy-phosphogluconate/2-dehydro-3-deoxy-6-phosphogalactonate aldolase: KN1_14740.

The pathway described above: Galactose metabolism - Stygiolobus caldivivus
KEGG pathway csty00052
Class: Metabolism > Carbohydrate metabolism

## Modules complete in this genome
  Non-phosphorylative Entner-Doudoroff pathway, gluconate/galactonate => glycerate (M00309)
  Semi-phosphorylative Entner-Doudoroff pathway, gluconate/galactonate => glycerate-3P (M00633)
